Organism: Zea mays
Source: MapMan bin assignment (MapMan store resource 537)

Magnesium dechelatase (3):
- LOC606426 (senescence-inducible chloroplast stay-green protein 2)
- LOC100192013 (Protein STAY-GREEN LIKE chloroplastic)
- LOC606425 (senescence-inducible chloroplast stay-green protein 1)

Pheophytin pheophorbide hydrolase (1):
LOC100274126

Pheophorbide a oxygenase (1):
- LOC103631716 (pheophorbide a oxygenase, chloroplastic)

Red catabolite reductase (1):
- LOC100272914 (Red chlorophyll catabolite reductase chloroplastic)

MapMan bin: Coenzyme metabolism > chlorophyll metabolism > chlorophyll catabolism > PAO-phyllobilin pathway
Identifier: 7.13.2.5
Parent bin: Coenzyme metabolism > chlorophyll metabolism > chlorophyll catabolism
Child terms with annotated genes: Coenzyme metabolism > chlorophyll metabolism > chlorophyll catabolism > PAO-phyllobilin pathway > magnesium dechelatase (SGR) (3); Coenzyme metabolism > chlorophyll metabolism > chlorophyll catabolism > PAO-phyllobilin pathway > pheophytin pheophorbide hydrolase (PPH) (1); Coenzyme metabolism > chlorophyll metabolism > chlorophyll catabolism > PAO-phyllobilin pathway > pheophorbide a oxygenase (PAO) (1); Coenzyme metabolism > chlorophyll metabolism > chlorophyll catabolism > PAO-phyllobilin pathway > red chlorophyll catabolite reductase (RCCR) (1)
